MapMan bin: Cell cycle organisation > cell cycle control > cyclin-dependent regulation > cyclin-dependent protein kinase complex > catalytic component CDKF
Species: Arabidopsis thaliana
Database: MapMan bin assignment (PLAZA 5.0)
Identifier: 13.1.1.2.6
Parent bin: Cell cycle organisation > cell cycle control > cyclin-dependent regulation > cyclin-dependent protein kinase complex

Genes assigned to this bin (1):
- CAK1AT (CDK-activating kinase 1AT)
